Organism: Chenopodium quinoa
Source: MapMan bin assignment (PLAZA 5.0)

Mannan synthase activities (14):
LOC110699622, LOC110717994, LOC110726190, LOC110689768, AUR62008737, LOC110689564, LOC110709244, LOC110730108, AUR62028179, LOC110698873, LOC110738101, LOC110718153, LOC110704999, LOC110732616

Mannan accessory protein (2):
- AUR62001360
- AUR62025641

Galactoglucomannan galactosyltransferase (2):
LOC110682452, LOC110685750

MapMan bin: Cell wall organisation > hemicellulose > heteromannan > biosynthesis
Identifier: 21.2.3.1
Parent bin: Cell wall organisation > hemicellulose > heteromannan
Child terms with annotated genes: Cell wall organisation > hemicellulose > heteromannan > biosynthesis > mannan synthase activities (14); Cell wall organisation > hemicellulose > heteromannan > biosynthesis > mannan biosynthesis accessory protein (2); Cell wall organisation > hemicellulose > heteromannan > biosynthesis > galactoglucomannan galactosyltransferase (MUCI10) (2)
